Pyrimidine metabolism - Persicobacter psychrovividus
KEGG pathway ppsv00240
Organism: Persicobacter psychrovividus (Prokaryotes > Bacteria > Bacteroidota > Persicobacter)
The steps and any description are KEGG's general ones. This genome's genes are matched to them by orthology.
Class: Metabolism > Nucleotide metabolism

Pyrimidine ribonucleotide biosynthesis, UMP => UDP/UTP,CDP/CTP (module M00052, complete in this genome)
1) UMP <=> UDP. ATP + UMP <=> ADP + UDP (R00158, EC 2.7.4.22). Catalysed by uridylate kinase: pyrH (PEPS_23750).
2) UDP <=> UTP. ATP + UDP <=> ADP + UTP (R00156, EC 2.7.4.6). Catalysed by nucleoside-diphosphate kinase: ndk (PEPS_00520).
3) UTP => CTP. ATP + UTP + Ammonia <=> ADP + Orthophosphate + CTP (R00571, EC 6.3.4.2). Catalysed by CTP synthase: pyrG (PEPS_13200). Alternatively: ATP + UTP + L-Glutamine + H2O <=> ADP + Orthophosphate + CTP + L-Glutamate (R00573, EC 6.3.4.2). Catalysed by CTP synthase: pyrG.
4) CTP <=> CDP. ATP + CDP <=> ADP + CTP (R00570, EC 2.7.4.6). Catalysed by nucleoside-diphosphate kinase: ndk.

Deoxyribonucleotide biosynthesis, ADP/GDP/CDP/UDP => dATP/dGTP/dCTP/dUTP (module M00053, complete in this genome)
1) ADP => dADP. dADP + Thioredoxin disulfide + H2O <=> Thioredoxin + ADP (R02017, EC 1.17.4.1). Catalysed by ribonucleoside-diphosphate reductase alpha chain: PEPS_27920; ribonucleoside-diphosphate reductase beta chain: PEPS_27910.
2) dADP => dATP. ATP + dADP <=> ADP + dATP (R01137, EC 2.7.4.6). Catalysed by nucleoside-diphosphate kinase: ndk.
3) New starting compound: GDP => dGDP. dGDP + Thioredoxin disulfide + H2O <=> GDP + Thioredoxin (R02019, EC 1.17.4.1). Catalysed by ribonucleoside-diphosphate reductase alpha chain: PEPS_27920; ribonucleoside-diphosphate reductase beta chain: PEPS_27910.
4) dGDP => dGTP. ATP + dGDP <=> ADP + dGTP (R01857, EC 2.7.4.6). Catalysed by nucleoside-diphosphate kinase: ndk.
5) New starting compound: CDP => dCDP. dCDP + Thioredoxin disulfide + H2O <=> Thioredoxin + CDP (R02024, EC 1.17.4.1). Catalysed by ribonucleoside-diphosphate reductase alpha chain: PEPS_27920; ribonucleoside-diphosphate reductase beta chain: PEPS_27910.
6) dCDP <=> dCTP. ATP + dCDP <=> ADP + dCTP (R02326, EC 2.7.4.6). Catalysed by nucleoside-diphosphate kinase: ndk.
7) New starting compound: UDP => dUDP. dUDP + Thioredoxin disulfide + H2O <=> Thioredoxin + UDP (R02018, EC 1.17.4.1). Catalysed by ribonucleoside-diphosphate reductase alpha chain: PEPS_27920; ribonucleoside-diphosphate reductase beta chain: PEPS_27910.
8) dUDP <=> dUTP. ATP + dUDP <=> ADP + dUTP (R02331, EC 2.7.4.6). Catalysed by nucleoside-diphosphate kinase: ndk.

De novo pyrimidine biosynthesis, glutamine (+ PRPP) => UMP (module M00051, partly present)
1) L-Glutamine => Carbamoyl phosphate. 2 ATP + L-Glutamine + HCO3- + H2O <=> 2 ADP + Orthophosphate + L-Glutamate + Carbamoyl phosphate (R00575, EC 6.3.5.5). Catalysed by carbamoyl-phosphate synthase large subunit: carB (PEPS_24700); carbamoyl-phosphate synthase small subunit: carA (PEPS_23300).
2) Carbamoyl phosphate => N-Carbamoyl-L-aspartate. Carbamoyl phosphate + L-Aspartate <=> Orthophosphate + N-Carbamoyl-L-aspartate (R01397, EC 2.1.3.2). Catalysed by aspartate carbamoyltransferase catalytic subunit: pyrB (PEPS_14770).
3) N-Carbamoyl-L-aspartate <=> (S)-Dihydroorotate. (S)-Dihydroorotate + H2O <=> N-Carbamoyl-L-aspartate (R01993, EC 3.5.2.3). Catalysed by dihydroorotase: pyrC1 (PEPS_05630), pyrC2 (PEPS_21330).
4) (S)-Dihydroorotate <=> Orotate. (S)-Dihydroorotate + Quinone <=> Orotate + Hydroquinone (R01868, EC 1.3.5.2). Catalysed by dihydroorotate dehydrogenase: pyrD (PEPS_06860).
5) Orotate + 5-Phospho-alpha-D-ribose 1-diphosphate <=> Orotidine 5'-phosphate. Orotidine 5'-phosphate + Diphosphate <=> Orotate + 5-Phospho-alpha-D-ribose 1-diphosphate (R01870, EC 2.4.2.10). Catalysed by orotate phosphoribosyltransferase: pyrE (PEPS_06340).
6) Orotidine 5'-phosphate => UMP. Orotidine 5'-phosphate <=> UMP + CO2 (R00965, EC 4.1.1.23). Catalysed by orotidine-5'-phosphate decarboxylase: pyrF (PEPS_06830).

Pyrimidine deoxyribonucleotide biosynthesis, UDP => dTTP (module M00938, partly present)
1) UDP => dUDP. Reaction R02018 (PEPS_27920, PEPS_27910), as in step 7 of module M00053.
2) dUDP <=> dUTP. Reaction R02331 (ndk), as in step 8 of module M00053.
3) dUTP => dUMP. dUTP + H2O <=> dUMP + Diphosphate (R02100, EC 3.6.1.23). Catalysed by dUTP diphosphatase: dut (PEPS_02440).
4) dUMP => dTMP. dUMP + 5,10-Methylenetetrahydrofolate <=> Dihydrofolate + dTMP (R02101, EC 2.1.1.45). Catalysed by thymidylate synthase: thyA (PEPS_09170).
5) dTMP => dTDP. Reaction R02094. No gene is listed for this step.
6) dTDP <=> dTTP. ATP + dTDP <=> ADP + dTTP (R02093, EC 2.7.4.6). Catalysed by nucleoside-diphosphate kinase: ndk.

Further reactions
3-Oxopropanoate => 3-Hydroxypropanoate. 3-Hydroxypropanoate + NADP+ <=> 3-Oxopropanoate + NADPH + H+ (R09289, EC 1.1.1.-). Catalysed by 3-hydroxy acid dehydrogenase / malonic semialdehyde reductase: PEPS_01420.
Uracil => UMP. UMP + Diphosphate <=> Uracil + 5-Phospho-alpha-D-ribose 1-diphosphate (R00966, EC 2.4.2.9). Catalysed by uracil phosphoribosyltransferase: upp (PEPS_02690); pyrimidine operon attenuation protein / uracil phosphoribosyltransferase: pyrR (PEPS_00150), pyrR1 (PEPS_14780).
UMP => Uridine. UMP + H2O <=> Uridine + Orthophosphate (R00963, EC 3.1.3.5). Catalysed by 5'-nucleotidase: PEPS_22340; 5'/3'-nucleotidase: surE (PEPS_11840).
Uridine => UMP. ATP + Uridine <=> ADP + UMP (R00964, EC 2.7.1.48). Catalysed by uridine kinase: udk_1 (PEPS_23220), udk_2 (PEPS_23230).
Uridine => UMP. UTP + Uridine <=> UDP + UMP (R00967). Catalysed by uridine kinase: udk_1, udk_2.
Uridine => UMP. GTP + Uridine <=> GDP + UMP (R00968, EC 2.7.1.48). Catalysed by uridine kinase: udk_1, udk_2.
Uridine => UMP. ITP + Uridine <=> IDP + UMP (R00970). Catalysed by uridine kinase: udk_1, udk_2.
Uridine <=> Uracil. Uridine + Orthophosphate <=> Uracil + alpha-D-Ribose 1-phosphate (R01876, EC 2.4.2.3). Catalysed by uridine phosphorylase: PEPS_20140.
Uridine => UMP. dGTP + Uridine <=> dGDP + UMP (R01880). Catalysed by uridine kinase: udk_1, udk_2.
Uridine => UMP. dTTP + Uridine <=> dTDP + UMP (R02097). Catalysed by uridine kinase: udk_1, udk_2.
Uridine => UMP. dCTP + Uridine <=> dCDP + UMP (R02327). Catalysed by uridine kinase: udk_1, udk_2.
Uridine => UMP. dUTP + Uridine <=> dUDP + UMP (R02332). Catalysed by uridine kinase: udk_1, udk_2.
dUMP => Deoxyuridine. dUMP + H2O <=> Deoxyuridine + Orthophosphate (R02102, EC 3.1.3.5). Catalysed by 5'-nucleotidase: PEPS_22340; 5'/3'-nucleotidase: surE.
Deoxyuridine => dUMP. ATP + Deoxyuridine <=> ADP + dUMP (R02099, EC 2.7.1.21). Catalysed by thymidine kinase: tdk (PEPS_21480).
Deoxyuridine <=> Uracil. Deoxyuridine + Orthophosphate <=> Uracil + 2-Deoxy-D-ribose 1-phosphate (R02484, EC 2.4.2.3). Catalysed by uridine phosphorylase: PEPS_20140.
dTMP => Thymidine. dTMP + H2O <=> Thymidine + Orthophosphate (R01569, EC 3.1.3.5). Catalysed by 5'-nucleotidase: PEPS_22340; 5'/3'-nucleotidase: surE.
Thymidine => dTMP. ATP + Thymidine <=> ADP + dTMP (R01567, EC 2.7.1.21). Catalysed by thymidine kinase: tdk.
dTTP => dTMP. dTTP + H2O <=> dTMP + Diphosphate (R11323, EC 3.6.1.-). Catalysed by nucleoside triphosphate pyrophosphatase: PEPS_11020.
UTP => UMP. UTP + H2O <=> UMP + Diphosphate (R00662, EC 3.6.1.-). Catalysed by nucleoside triphosphate pyrophosphatase: PEPS_11020.
UTP => dUTP. dUTP + Thioredoxin disulfide + H2O <=> UTP + Thioredoxin (R02023, EC 1.17.4.2). Catalysed by ribonucleoside-triphosphate reductase (thioredoxin): rtpR (PEPS_00610).
UTP => dUTP. UTP + Formate <=> dUTP + CO2 + H2O (R11635, EC 1.1.98.6). Catalysed by ribonucleoside-triphosphate reductase (formate): PEPS_25240.
CTP => CMP. CTP + H2O <=> CMP + Diphosphate (R00515, EC 3.6.1.-). Catalysed by nucleoside triphosphate pyrophosphatase: PEPS_11020.
Cytidine => CMP. ATP + Cytidine <=> ADP + CMP (R00513, EC 2.7.1.48). Catalysed by uridine kinase: udk_1, udk_2.
CMP => Cytidine. CMP + H2O <=> Cytidine + Orthophosphate (R00511, EC 3.1.3.5). Catalysed by 5'-nucleotidase: PEPS_22340; 5'/3'-nucleotidase: surE.
Cytidine => CMP. UTP + Cytidine <=> UDP + CMP (R00516). Catalysed by uridine kinase: udk_1, udk_2.
CMP <=> CDP. ATP + CMP <=> ADP + CDP (R00512, EC 2.7.4.25). Catalysed by CMP/dCMP kinase: cmk (PEPS_05000).
dCMP => dUMP. dCMP + H2O <=> dUMP + Ammonia (R01663, EC 3.5.4.12). Catalysed by dCMP deaminase: PEPS_20950.
dCMP => Deoxycytidine. dCMP + H2O <=> Deoxycytidine + Orthophosphate (R01664, EC 3.1.3.5). Catalysed by 5'-nucleotidase: PEPS_22340; 5'/3'-nucleotidase: surE.
Deoxycytidine => dCMP. ATP + Deoxycytidine <=> ADP + dCMP (R01666, EC 2.7.1.74). Catalysed by deoxyadenosine/deoxycytidine kinase: PEPS_13300, PEPS_13310.
dCMP <=> dCDP. ATP + dCMP <=> ADP + dCDP (R01665, EC 2.7.4.25). Catalysed by CMP/dCMP kinase: cmk.
2'-Deoxy-5-hydroxymethylcytidine-5'-diphosphate => 2'-Deoxy-5-hydroxymethylcytidine-5'-triphosphate. 2'-Deoxy-5-hydroxymethylcytidine-5'-diphosphate + ATP <=> 2'-Deoxy-5-hydroxymethylcytidine-5'-triphosphate + ADP (R00139, EC 2.7.4.6). Catalysed by nucleoside-diphosphate kinase: ndk.
Deoxycytidine => Deoxyuridine. Deoxycytidine + H2O <=> Deoxyuridine + Ammonia (R02485, EC 3.5.4.5). Catalysed by cytidine deaminase: PEPS_18980.
Cytidine => CMP. GTP + Cytidine <=> GDP + CMP (R00517, EC 2.7.1.48). Catalysed by uridine kinase: udk_1, udk_2.
Cytidine => CMP. dATP + Cytidine <=> dADP + CMP (R01548). Catalysed by uridine kinase: udk_1, udk_2.
Cytidine => Uridine. Cytidine + H2O <=> Uridine + Ammonia (R01878, EC 3.5.4.5). Catalysed by cytidine deaminase: PEPS_18980.
Cytidine => CMP. dGTP + Cytidine <=> dGDP + CMP (R02091). Catalysed by uridine kinase: udk_1, udk_2.
Cytidine => CMP. dCTP + Cytidine <=> dCDP + CMP (R02371). Catalysed by uridine kinase: udk_1, udk_2.
Cytidine => CMP. dUTP + Cytidine <=> dUDP + CMP (R02372). Catalysed by uridine kinase: udk_1, udk_2.
CTP => dCTP. dCTP + Thioredoxin disulfide + H2O <=> CTP + Thioredoxin (R02022, EC 1.17.4.2). Catalysed by ribonucleoside-triphosphate reductase (thioredoxin): rtpR.
CTP => dCTP. CTP + Formate <=> dCTP + CO2 + H2O (R11636, EC 1.1.98.6). Catalysed by ribonucleoside-triphosphate reductase (formate): PEPS_25240.
3'-UMP => Uridine. 3'-UMP + H2O <=> Uridine + Orthophosphate (R01877, EC 3.1.3.6). Catalysed by 5'/3'-nucleotidase: surE.
3'-CMP => Cytidine. 3'-CMP + H2O <=> Cytidine + Orthophosphate (R02370, EC 3.1.3.6). Catalysed by 5'/3'-nucleotidase: surE.

Modules complete in this genome
Pyrimidine ribonucleotide biosynthesis, UMP => UDP/UTP,CDP/CTP (M00052)
Deoxyribonucleotide biosynthesis, ADP/GDP/CDP/UDP => dATP/dGTP/dCTP/dUTP (M00053)
